16S rRNA modification in Pseudomonas syringae pv. syringae B728a

Genome GCF_000012245.1 (Gammaproteobacteria); 12 of 16 orthologous groups present.

- RsmA, 16S rRNA A1518 and A1519 N6-dimethyltransferase RsmA/KsgA/DIM1 (COG0030; EC 2.1.1.182): PSYR_RS24000 (WP_011269133.1, 268 aa)
- RsmB, 16S rRNA C967 or C1407 C5-methylase, RsmB/RsmF family (COG0144; EC 2.1.1.176): PSYR_RS00095 (WP_011266131.1, 448 aa)
- RsmC, 16S rRNA G1207 or 23S rRNA G1835 methylase RsmC/RlmG (COG2813; EC 2.1.1.172;EC 2.1.1.174): PSYR_RS05115 (WP_011266753.1, 332 aa), PSYR_RS22170 (WP_011268935.1, 374 aa)
- RsmD, 16S rRNA G966 N2-methylase RsmD (COG0742; EC 2.1.1.171): PSYR_RS24670 (WP_011269210.1, 196 aa)
- RsmE, 16S rRNA U1498 N3-methylase RsmE (COG1385; EC 2.1.1.193): PSYR_RS01975 (WP_011266363.1, 235 aa), PSYR_RS02345 (WP_003402944.1, 239 aa)
- RsmG, 16S rRNA G527 N7-methylase RsmG (COG0357; EC 2.1.1.170): PSYR_RS26675 (WP_003367844.1, 214 aa)
- RmsH, 16S rRNA C1402 N4-methylase RsmH (COG0275; EC 2.1.1.199): PSYR_RS21255 (WP_011268849.1, 313 aa)
- RsmI, 16S rRNA C1402 (ribose-2'-O) methylase RsmI (COG0313; EC 2.1.1.198): PSYR_RS21270 (WP_024641908.1, 289 aa)
- RimM, 16S rRNA maturation factor RimM (COG0806): PSYR_RS06650 (WP_004406396.1, 179 aa)
- RsuA, 16S rRNA U516 or 23S rRNA U2605 pseudouridylate synthase RsuA (COG1187; EC 5.4.99.19): PSYR_RS07190 (WP_011266992.1, 236 aa), PSYR_RS18500 (WP_003314721.1, 409 aa), PSYR_RS20605 (WP_011268769.1, 230 aa), PSYR_RS22485 (WP_003399826.1, 210 aa)
- YbeY, 16S rRNA maturation RNase YbeY (COG0319): PSYR_RS22540 (WP_003399800.1, 166 aa)
- RlmE, 16S rRNA U1369 methylase RlmE/FtsJ (COG0293): PSYR_RS21680 (WP_003313635.1, 216 aa)
Not found in this genome: IMP4 (COG2136), Nop10 (COG2260), Tsr3 (COG2042), GAR1 (COG3277)
